D-erythroascorbate biosynthesis in Candidozyma haemuli

Class: Cofactor biosynthesis. Proteins placed by automatic annotation (unreviewed entries).

Sub-pathway: dehydro-D-arabinono-1,4-lactone from D-arabinose
Step 2 of 2: D-arabinono-1,4-lactone oxidase (EC 1.1.3.37). Genes: CXQ85_004128 (A0A2V1B157)
  D-arabinono-1,4-lactone + O2 = dehydro-D-arabinono-1,4-lactone + H2O2 + H(+) [RHEA:23756]
